One subsystem of Path2Models BMID000000140799, a genome-scale metabolic model of Arabidopsis thaliana: 12 reactions and 33 genes.
The model assigns no subsystems; reactions are grouped by the KEGG pathway of their KEGG reaction, so a group may be only a fragment of its pathway. Arrows are two-way because the pipeline did not curate directions.

reaction | equation | compartment | EC | gene rule | PMID
ATP:adenylylsulfate 3'-phosphotransferase | H(+) + 3'-phosphoadenosine-5'-phosphosulfate + ADP <=> adenosine 5'-phosphosulfate + ATP | intracellular | 2.7.1.25 | APS2 or APK or APK3 or APS1 or APS3 or AKN2 or APS4 or APK4 or AT4G05090 or AT5G09290 or HL or SAL1 or AT5G63990 or SAL2 | -
ATP:sulfate adenylyltransferase | H(+) + ATP + sulfate <=> diphosphate(3-) + adenosine 5'-phosphosulfate | intracellular | 2.7.7.4 | APS2 or APS1 or APS3 or APS4 | -
3'-Phospho-5'-adenylyl sulfate 3'-phosphohydrolase | H2O + 3'-phosphoadenosine-5'-phosphosulfate <=> adenosine 5'-phosphosulfate + phosphate | intracellular | 3.1.3.7 | AT4G05090 or AT5G09290 or HL or SAL1 or AT5G63990 or SAL2 or APS2 or APK or APK3 or APS1 or APS3 or AKN2 or APS4 or APK4 | -
ADP:sulfate adenylyltransferase | H(+) + sulfate + ADP <=> adenosine 5'-phosphosulfate + phosphate | intracellular | 2.7.7.5 | APS2 or APS1 or APS3 or APS4 | -
Adenylylsulfate sulfohydrolase | H2O + adenosine 5'-phosphosulfate <=> 2 H(+) + AMP + sulfate | intracellular | 3.6.2.1 | APS2 or APS1 or APS3 or APS4 | -
Sulfite:oxygen oxidoreductase | H2O + dioxygen + HSO(3)(-) <=> H(+) + hydrogen peroxide + sulfate | intracellular | 1.8.3.1 | SOX | -
O3-acetyl-L-serine:hydrogen-sulfide 2-amino-2-carboxyethyltransferase | acetate + L-cysteine zwitterion <=> O-acetyl-L-serine zwitterion + hydrogen sulfide | intracellular | 2.5.1.47, 2.5.1.49, 2.5.1.65, 4.2.99.8 | AT1G55880 or OASB or CS26 or CYSD1 or OASA2 or OASC or CYSC1 or OASA1 or CYSD2 or DES1 | -
acetyl-CoA:L-serine O-acetyltransferase | CoA + O-acetyl-L-serine zwitterion <=> acetyl-CoA(4-) + L-serine | intracellular | 2.3.1.30 | SERAT2;1 or ATSERAT3;1 or SERAT2;2 or SERAT3;2 or SERAT1;1 | -
O4-succinyl-L-homoserine:hydrogen sulfide S-(3-amino-3-carboxypropyl)transferase | O-succinyl-L-homoserinate(1-) + hydrogen sulfide <=> homocysteine zwitterion + succinate(2-) | intracellular | 2.5.1.-, 2.5.1.48, 4.2.99.9 | AT1G33320 or MTO1 | -
Hydrogen-sulfide:ferredoxin oxidoreductase | 8 H(+) + 3 reduced ferredoxin + HSO(3)(-) <=> 3 oxidized ferredoxin + 3 H2O + hydrogen sulfide | intracellular | 1.8.7.1 | SIR | -
hydrogen-sulfide:NADP+ oxidoreductase | 3 H2O + 3 NADP(+) + hydrogen sulfide <=> 3 H(+) + 3 NADPH + HSO(3)(-) | intracellular | 1.8.1.2, 1.8.2.2 | SIR | -
hydrogen-sulfide:acceptor oxidoreductase | 3 H2O + hydrogen sulfide + an oxidized electron acceptor <=> 6 H(+) + AH2 + HSO(3)(-) | intracellular | 1.8.99.1 | SIR | -

Subsystem: Sulfur metabolism